A KEGG organism pathway
Organism: Panacibacter ginsenosidivorans (Prokaryotes > Bacteria > Bacteroidota > Panacibacter)
Projected from a reference pathway through KEGG orthologs, so not all of it need apply to this organism.

Reaction sequence 1
1. UDP-N-acetyl-alpha-D-glucosamine => UDP-N-acetyl-2-amino-2-deoxy-D-glucuronate. UDP-N-acetyl-alpha-D-glucosamine + 2 NAD+ + H2O <=> UDP-N-acetyl-2-amino-2-deoxy-D-glucuronate + 2 NADH + 2 H+ (R00421, EC 1.1.1.136). Catalysed by UDP-N-acetyl-D-glucosamine/UDP-N-acetyl-D-galactosamine dehydrogenase: FRZ67_03385.
2. UDP-N-acetyl-2-amino-2-deoxy-D-glucuronate => UDP-2-acetamido-2-deoxy-alpha-D-ribo-hex-3-uluronate. UDP-N-acetyl-2-amino-2-deoxy-D-glucuronate + NAD+ <=> UDP-2-acetamido-2-deoxy-alpha-D-ribo-hex-3-uluronate + NADH + H+ (R10140, EC 1.1.1.335). Catalysed by UDP-N-acetyl-2-amino-2-deoxyglucuronate dehydrogenase: FRZ67_02960, FRZ67_02965.
3. UDP-2-acetamido-2-deoxy-alpha-D-ribo-hex-3-uluronate => UDP-2-acetamido-3-amino-2,3-dideoxy-alpha-D-glucuronate. UDP-2-acetamido-2-deoxy-alpha-D-ribo-hex-3-uluronate + L-Glutamate <=> UDP-2-acetamido-3-amino-2,3-dideoxy-alpha-D-glucuronate + 2-Oxoglutarate (R10141, EC 2.6.1.98). Catalysed by UDP-2-acetamido-2-deoxy-ribo-hexuluronate aminotransferase: FRZ67_03395.
4. UDP-2-acetamido-3-amino-2,3-dideoxy-alpha-D-glucuronate => UDP-2,3-diacetamido-2,3-dideoxy-alpha-D-glucuronate. Acetyl-CoA + UDP-2-acetamido-3-amino-2,3-dideoxy-alpha-D-glucuronate <=> CoA + UDP-2,3-diacetamido-2,3-dideoxy-alpha-D-glucuronate (R10100, EC 2.3.1.201). Catalysed by UDP-2-acetamido-3-amino-2,3-dideoxy-glucuronate N-acetyltransferase: FRZ67_02955, FRZ67_17870.
5. UDP-2,3-diacetamido-2,3-dideoxy-alpha-D-glucuronate <=> UDP-2,3-diacetamido-2,3-dideoxy-alpha-D-mannuronate (R09600, EC 5.1.3.23). Catalysed by UDP-GlcNAc3NAcA epimerase: FRZ67_02945.

Reaction sequence 2
1. D-Glucose 1-phosphate => dTDP-glucose. dTTP + D-Glucose 1-phosphate <=> Diphosphate + dTDP-glucose (R02328, EC 2.7.7.24). Catalysed by glucose-1-phosphate thymidylyltransferase: FRZ67_06670, rfbA (FRZ67_12130).
2. dTDP-glucose => dTDP-4-oxo-6-deoxy-D-glucose. dTDP-glucose <=> dTDP-4-oxo-6-deoxy-D-glucose + H2O (R06513, EC 4.2.1.46). Catalysed by dTDP-glucose 4,6-dehydratase: FRZ67_03390, rfbB (FRZ67_12140).
3. dTDP-4-oxo-6-deoxy-D-glucose <=> dTDP-4-dehydro-beta-L-rhamnose (R06514, EC 5.1.3.13). Catalysed by dTDP-4-dehydrorhamnose 3,5-epimerase: rfbC (FRZ67_01055), rfbC (FRZ67_12135).
4. dTDP-4-dehydro-beta-L-rhamnose => dTDP-L-rhamnose. dTDP-L-rhamnose + NADP+ <=> dTDP-4-dehydro-beta-L-rhamnose + NADPH + H+ (R02777, EC 1.1.1.133). Catalysed by dTDP-4-dehydrorhamnose reductase: FRZ67_02785, rfbD (FRZ67_03380).

Reaction sequence 3
1. GDP-mannose => GDP-4-dehydro-6-deoxy-D-mannose. GDP-mannose <=> GDP-4-dehydro-6-deoxy-D-mannose + H2O (R00888, EC 4.2.1.47). Catalysed by GDPmannose 4,6-dehydratase: gmd (FRZ67_15055).
2. GDP-4-dehydro-6-deoxy-D-mannose => GDP-L-fucose. GDP-L-fucose + NADP+ <=> GDP-4-dehydro-6-deoxy-D-mannose + NADPH + H+ (R05692, EC 1.1.1.271). Catalysed by GDP-L-fucose synthase: FRZ67_15050.

Reaction sequence 4 (genes listed for only part of it)
1. D-Glucose 1-phosphate <=> CDP-glucose. CTP + D-Glucose 1-phosphate <=> Diphosphate + CDP-glucose (R00956, EC 2.7.7.33). Catalysed by glucose-1-phosphate cytidylyltransferase: rfbF (FRZ67_01065).
2. CDP-glucose => CDP-4-dehydro-6-deoxy-D-glucose. CDP-glucose <=> CDP-4-dehydro-6-deoxy-D-glucose + H2O (R02426, EC 4.2.1.45). Catalysed by CDP-glucose 4,6-dehydratase: rfbG (FRZ67_01060).
3. CDP-4-dehydro-6-deoxy-D-glucose => CDP-4-dehydro-3,6-dideoxy-D-glucose. Reaction R03391 or R03392. No gene is listed for this step.
4. CDP-4-dehydro-3,6-dideoxy-D-glucose => CDP-abequose. Reaction R08711. No gene is listed for this step.

Further reactions
* UDP-glucose => UDP-glucuronate. UDP-glucose + H2O + 2 NAD+ <=> UDP-glucuronate + 2 NADH + 2 H+ (R00286, EC 1.1.1.22). Catalysed by UDPglucose 6-dehydrogenase: FRZ67_08725.
* UDP-N-acetyl-D-galactosamine => UDP-N-acetyl-D-galactosaminuronic acid. UDP-N-acetyl-D-galactosamine + 2 NAD+ + H2O <=> UDP-N-acetyl-D-galactosaminuronic acid + 2 NADH + 2 H+ (R06894, EC 1.1.1.-). Catalysed by UDP-N-acetyl-D-glucosamine/UDP-N-acetyl-D-galactosamine dehydrogenase: FRZ67_03385.
* D-Mannose 1-phosphate <=> GDP-mannose. GTP + D-Mannose 1-phosphate <=> Diphosphate + GDP-mannose (R00885, EC 2.7.7.13). Catalysed by mannose-1-phosphate guanylyltransferase: FRZ67_09260.

Other genes on the map
* FRZ67_13615: SDR family oxidoreductase [K01784; EC 5.1.3.2]
* galE (FRZ67_13195): UDP-glucose 4-epimerase GalE [K01784; EC 5.1.3.2]
* FRZ67_02745: hypothetical protein [K01854; EC 5.4.99.9]
* FRZ67_12145: NAD-dependent epimerase [K08679; EC 5.1.3.6]
* manA (FRZ67_15545): mannose-6-phosphate isomerase, class I [K01809; EC 5.3.1.8]
* glmM (FRZ67_00565): phosphoglucosamine mutase [K01840; EC 5.4.2.8]

Compounds on the reference map, across all species
UDP-glucose; UDP-N-acetyl-alpha-D-glucosamine; UDP-alpha-D-galactose; D-Fructose 6-phosphate; GDP-mannose; D-Glucose 1-phosphate; CMP-N-acetylneuraminate; UDP-glucuronate; UDP-N-acetyl-D-galactosamine; N-Acetylneuraminate; D-Mannose 6-phosphate; GDP-L-fucose; CDP-glucose; UDP-D-galacturonate; D-Mannose 1-phosphate; N-Acetyl-D-mannosamine; dTDP-4-dehydro-beta-L-rhamnose; dTDP-glucose; UDP-N-acetyl-D-mannosamine; CDP-4-dehydro-6-deoxy-D-glucose; GDP-4-dehydro-6-deoxy-D-mannose; CDP-abequose; UDP-L-iduronate; GDP-6-deoxy-D-talose; GDP-6-deoxy-D-mannose; dTDP-6-deoxy-beta-L-talose; dTDP-L-rhamnose; CDP-3,6-dideoxy-D-glucose; CDP-3,6-dideoxy-D-mannose; UDP-alpha-D-galactofuranose; dTDP-4-amino-4,6-dideoxy-D-glucose; CDP-4-dehydro-3,6-dideoxy-D-glucose; dTDP-4-amino-4,6-dideoxy-D-galactose; N-Acetyl-alpha-D-glucosamine 1-phosphate; UDP-N-acetyl-2-amino-2-deoxy-D-glucuronate; UDP-2-acetamido-4-dehydro-2,6-dideoxyglucose; UDP-2-acetamido-4-amino-2,4,6-trideoxy-alpha-D-glucose; dTDP-4-acetamido-4,6-dideoxy-D-glucose; UDP-N-acetyl-D-mannosaminouronate; dTDP-D-fucose; dTDP-4-oxo-6-deoxy-D-glucose; dTDP-3-oxo-6-deoxy-D-glucose; dTDP-3-amino-3,6-dideoxy-D-glucose; UDP-N-acetyl-D-galactosaminuronic acid; CDP-4-dehydro-3,6-dideoxy-D-glucose epimer; CDP-ascarylose; UDP-2,3-diacetamido-2,3-dideoxy-alpha-D-glucuronate; UDP-2,3-diacetamido-2,3-dideoxy-alpha-D-mannuronate; UDP-2-acetamido-2,6-dideoxy-beta-L-arabino-hexos-4-ulose; dTDP-3-amino-3,6-dideoxy-alpha-D-galactopyranose; dTDP-3-dehydro-6-deoxy-alpha-D-galactopyranose; UDP-4-amino-4,6-dideoxy-N-acetyl-beta-L-altrosamine; UDP-2,4-bis(acetamido)-2,4,6-trideoxy-beta-L-altropyranose; 2,4-Bis(acetamido)-2,4,6-trideoxy-beta-L-altropyranose; Pseudaminic acid; CMP-pseudaminic acid; dTDP-3-acetamido-3,6-dideoxy-alpha-D-galactopyranose; UDP-2-acetamido-3-amino-2,3-dideoxy-alpha-D-glucuronate; UDP-2-acetamido-2-deoxy-alpha-D-ribo-hex-3-uluronate; dTDP-4-acetamido-4,6-dideoxy-alpha-D-galactose; GDP-4-dehydro-3,6-dideoxy-alpha-D-mannose; GDP-beta-L-colitose; GDP-4-amino-4,6-dideoxy-alpha-D-mannose; GDP-4-acetamido-4,6-dideoxy-alpha-D-mannose; dTDP-alpha-D-fucofuranose; UDP-2-acetamido-2,6-dideoxy-beta-L-talose; UDP-2-acetamido-2,6-dideoxy-beta-L-lyxo-4-hexulose; UDP-N-acetyl-beta-L-fucosamine; UDP-2-acetamido-2-deoxy-alpha-D-galacturonamide; UDP-2,3-dideoxy-2-acetamido-3-acetamidino-alpha-D-mannuronic acid; UDP-2-acetamido-4-(D-alanylamino)-2,4,6-trideoxy-alpha-D-glucopyranose; UDP-2-acetamido-4-(D-alanylamino)-2,4,6-trideoxy-alpha-D-mannopyranose; 2-Acetamido-4-(D-alanylamino)-2,4,6-trideoxy-D-mannopyranose; 5-N-Acetyl-7-N-(D-alanyl)-legionaminic acid; CMP-5-N-acetyl-7-N-(D-alanyl)-legionaminic acid; UDP-2,4-diacetamido-2,4,6-trideoxy-beta-L-idose; UDP-2,4-diacetamido-2,4,6-trideoxy-beta-L-gulose; 2,4-Diacetamido-2,4,6-trideoxy-beta-L-gulose; 5,7-Diacetamido-3,5,7,9-tetradeoxy-L-glycero-D-galacto-non-2-ulosonic acid; CMP-5,7-diacetamido-3,5,7,9-tetradeoxy-L-glycero-D-galacto-non-2-ulosonic acid; dTDP-3-acetamido-3,6-dideoxy-alpha-D-glucose; UDP-2-acetamido-2,6-dideoxy-beta-L-mannose; UDP-2-acetamido-2,6-dideoxy-beta-L-glucose; UDP-2-acetamido-2,6-dideoxy-alpha-D-galactose; UDP-2-acetamido-2,6-dideoxy-alpha-D-glucose; UDP-2,6-dideoxy-2-acetamidino-beta-L-galactose; UDP-4-amino-4,6-dideoxy-N-acetyl-beta-L-idosamine; GDP-N-formyl-alpha-D-perosamine; UDP-2-acetamido-4-amino-2,4,6-trideoxy-D-galactose; UDP-2-acetamido-2-deoxy-L-altruronic acid

The pathway described above: O-Antigen nucleotide sugar biosynthesis - Panacibacter ginsenosidivorans
KEGG pathway pgin00541
Class: Metabolism > Glycan biosynthesis and metabolism

The O-antigen is a repetitive glycan polymer with a repeat unit of two to six sugar residues, and comprises the outermost and immunogenic domain of the lipopolysaccharide (map00540). Most of the sugar residues are derived from nucleotide sugars and the genes for their biosynthesis seem to be well conserved among Gram-negative bacterial species. They include UDP-sugars synthesized from Glc-1P via UDP-Glc or from GlcNAc-1P via UDP-GlcNAc, GDP-sugars synthesized from Fru-6P via GDP-Man, and dTDP-sugars and CDP-sugars synthesized from Glc-1P via dTDP-Glc and CDP-Glc, respectively. CMP-sugars are also synthesized from UDP-GlcNAc. The O-antigen nucleotide sugar biosynthesis genes often form gene clusters with glycosyltransferase genes and other processing genes such as for translocation and polymerization.

Modules complete in this genome
* CMP-KDO biosynthesis, ribulose-5P => CMP-KDO (M00063)
* ADP-LDmanHep biosynthesis, sedoheptulose-7P => ADP-LDmanHep (M00064)
* dTDP-L-Rha biosynthesis, Glc-1P => dTDP-L-Rha (M00793)
* GDP-L-Fuc biosynthesis, GDP-Man => GDP-L-Fuc (M01016)
* GDP-DDmanHep biosynthesis, sedoheptulose-7P => GDP-DDmanHep (M01028)
* UDP-ManNAc3NAcA biosynthesis, UDP-GlcNAc => UDP-ManNAc3NAcA (M01035)

Related pathways
* Amino sugar and nucleotide sugar metabolism
